Histidine metabolism - Silurus meridionalis (southern catfish)
KEGG pathway smeo00340
Organism: Silurus meridionalis (southern catfish) (Eukaryotes > Animals > Fishes > Siluriformes)
Projected from a reference pathway through KEGG orthologs, so not all of it need apply to this organism.
Class: Metabolism > Amino acid metabolism

## Histidine degradation, histidine => N-formiminoglutamate => glutamate (module M00045, complete in this genome)
(1) L-Histidine => Urocanate. L-Histidine <=> Urocanate + Ammonia (R01168, EC 4.3.1.3). Catalysed by histidine ammonia-lyase: hal (124391933), 124401114, 124401544.
(2) Urocanate => 4-Imidazolone-5-propanoate. 4-Imidazolone-5-propanoate <=> Urocanate + H2O (R02914, EC 4.2.1.49). Catalysed by urocanate hydratase: uroc1 (124392119).
(3) 4-Imidazolone-5-propanoate => N-Formimino-L-glutamate. 4-Imidazolone-5-propanoate + H2O <=> N-Formimino-L-glutamate (R02288, EC 3.5.2.7). Catalysed by imidazolonepropionase: amdhd1 (124387688).
(4) N-Formimino-L-glutamate => N-Formyl-L-glutamate. Reaction R02286. No gene is listed for this step.
(5) N-Formyl-L-glutamate => L-Glutamate. Reaction R00525. No gene is listed for this step.
- Alternative to steps 4-5: N-Formimino-L-glutamate <=> L-Glutamate. 5-Formiminotetrahydrofolate + L-Glutamate <=> Tetrahydrofolate + N-Formimino-L-glutamate (R02287, EC 2.1.2.5). Catalysed by glutamate formiminotransferase / formiminotetrahydrofolate cyclodeaminase: ftcd (124379695).

## Further reactions
- Imidazole-4-acetaldehyde => Imidazole-4-acetate. Imidazole-4-acetaldehyde + NAD+ + H2O <=> Imidazole-4-acetate + NADH + H+ (R04065, EC 1.2.1.3). Catalysed by aldehyde dehydrogenase (NAD+): aldh16a1 (124376849), 124380404, aldh3a1 (124394638), aldh3a2a (124394640), aldh3a2b (124398384); aldehyde dehydrogenase family 9 member A1: aldh9a1b (124387435), aldh9a1a.1 (124400405); aldehyde dehydrogenase family 7 member A1: aldh7a1 (124393925).
- N-Formyl-L-aspartate => L-Aspartate. N-Formyl-L-aspartate + H2O <=> Formate + L-Aspartate (R00526, EC 3.5.1.15). Catalysed by aspartoacylase: aspa (124379210).
- Carnosine => L-Histidine. Carnosine + H2O <=> beta-Alanine + L-Histidine (R01166, EC 3.4.13.18). Catalysed by cytosolic nonspecific dipeptidase: cndp2 (124376309).
- L-Histidine => Histamine. L-Histidine <=> Histamine + CO2 (R01167, EC 4.1.1.22). Catalysed by histidine decarboxylase: hdc (124395440).
- Histamine => Imidazole-4-acetaldehyde. Histamine + Oxygen + H2O <=> Imidazole-4-acetaldehyde + Ammonia + Hydrogen peroxide (R02150, EC 1.4.3.22). Catalysed by diamine oxidase: aoc1 (124383752).
- Histamine => N-Methylhistamine. S-Adenosyl-L-methionine + Histamine <=> S-Adenosyl-L-homocysteine + N-Methylhistamine (R02155, EC 2.1.1.8). Catalysed by histamine N-methyltransferase: 124383082, hnmt (124383170), 124383298, 124393633, 124393634.
- N-Methylhistamine => Methylimidazole acetaldehyde. N-Methylhistamine + H2O + Oxygen <=> Methylimidazole acetaldehyde + Ammonia + Hydrogen peroxide (R04674, EC 1.4.3.22, 1.4.3.4). Catalysed by monoamine oxidase: maoa (124383047), si:ch211-127i16.2 (124393048); diamine oxidase: aoc1.
- Methylimidazole acetaldehyde => Methylimidazoleacetic acid. Methylimidazole acetaldehyde + NAD+ + H2O <=> Methylimidazoleacetic acid + NADH + H+ (R04996, EC 1.2.1.5). Catalysed by aldehyde dehydrogenase (NAD(P)+): aldh3b1 (124397111).
- Carnosine => beta-Alanyl-N(pi)-methyl-L-histidine. S-Adenosyl-L-methionine + Carnosine <=> S-Adenosyl-L-homocysteine + beta-Alanyl-N(pi)-methyl-L-histidine (R02144, EC 2.1.1.22). Catalysed by carnosine N-methyltransferase: carnmt1 (124380350).

## Modules complete in this genome
- Histidine degradation, histidine => N-formiminoglutamate => glutamate (M00045)
